Complex: Predicted complex PLA1A-ZFP69B
Organism: Homo sapiens
Complex Portal accession: CPX-13270

Components:
1. PLA1A (Phospholipase A1 member A, UniProt Q53H76)
2. ZFP69B (Zinc finger protein 69 homolog B, UniProt Q9UJL9)

hu.MAP: huMAP3_00923.1
Evidence: machine learning method evidence used in automatic assertion (ECO:0008004)